# Zpz_sc03663.1.g00040.1.am.mk targets (part 1 of 15)

Organism: Zoysia pacifica
Source: PlantRegMap

Genes with the motif in their promoter (12984):
Zpz_sc01841.1.g00080.1.sm.mkhc, Zpz_sc00502.1.g00080.1.am.mk, Zpz_sc00084.1.g00130.1.am.mk, Zpz_sc00434.1.g00200.1.am.mk, Zpz_sc00907.1.g00080.1.sm.mk, Zpz_sc01676.1.g00170.1.sm.mk, Zpz_sc00340.1.g00070.1.sm.mk, Zpz_sc01890.1.g00040.1.sm.mkhc, Zpz_sc00279.1.g00460.1.sm.mkhc, Zpz_sc02007.1.g00080.1.am.mk, Zpz_sc03130.1.g00010.1.am.mk, Zpz_sc01642.1.g00060.1.am.mk, Zpz_sc02226.1.g00020.1.am.mk, Zpz_sc01491.1.g00130.1.sm.mk, Zpz_sc01350.1.g00060.1.sm.mkhc, Zpz_sc01229.1.g00120.1.sm.mkhc, Zpz_sc00139.1.g00160.1.sm.mk, Zpz_sc02421.1.g00070.1.am.mk, Zpz_sc04326.1.g00030.1.es.mkhc, Zpz_sc11736.1.g00010.1.sm.mk, Zpz_sc00497.1.g00320.1.am.mk, Zpz_sc02386.1.g00070.1.am.mk, Zpz_sc02468.1.g00030.1.sm.mk, Zpz_sc02132.1.g00070.1.am.mk, Zpz_sc01255.1.g00060.1.sm.mk,
Zpz_sc05903.1.g00010.1.sm.mk, Zpz_sc01930.1.g00040.1.sm.mk, Zpz_sc00644.1.g00170.1.sm.mk, Zpz_sc00160.1.g00240.1.sm.mk, Zpz_sc00043.1.g00530.1.am.mk, Zpz_sc00206.1.g00140.1.am.mk, Zpz_sc01954.1.g00070.1.am.mkhc, Zpz_sc04338.1.g00010.1.am.mk, Zpz_sc01188.1.g00040.1.sm.mkhc, Zpz_sc01183.1.g00050.1.am.mk, Zpz_sc00676.1.g00160.1.sm.mkhc, Zpz_sc02817.1.g00010.1.sm.mkhc, Zpz_sc01115.1.g00220.1.sm.mk, Zpz_sc00140.1.g00070.1.sm.mkhc, Zpz_sc00641.1.g00030.1.sm.mk, Zpz_sc01486.1.g00110.1.am.mk, Zpz_sc02895.1.g00020.1.sm.mkhc, Zpz_sc00783.1.g00080.1.am.mkhc, Zpz_sc01732.1.g00080.1.am.mk, Zpz_sc00022.1.g00470.1.am.mk, Zpz_sc00012.1.g00560.1.sm.mkhc, Zpz_sc03929.1.g00020.1.sm.mkhc, Zpz_sc02867.1.g00040.1.sm.mk, Zpz_sc03726.1.g00030.1.sm.mkhc, Zpz_sc04832.1.g00020.1.am.mkhc,
Zpz_sc02972.1.g00020.1.sm.mkhc, Zpz_sc00783.1.g00190.1.am.mkhc, Zpz_sc00854.1.g00190.1.sm.mk, Zpz_sc01642.1.g00070.1.am.mk, Zpz_sc00341.1.g00310.1.am.mk, Zpz_sc02133.1.g00020.1.am.mk, Zpz_sc03668.1.g00010.1.am.mk, Zpz_sc00029.1.g00130.1.am.mk, Zpz_sc02913.1.g00020.1.am.mk, Zpz_sc01236.1.g00050.1.sm.mk, Zpz_sc01596.1.g00160.1.sm.mk, Zpz_sc00314.1.g00190.1.sm.mk, Zpz_sc00688.1.g00170.1.sm.mkhc, Zpz_sc02442.1.g00040.1.am.mkhc, Zpz_sc00779.1.g00160.1.sm.mk, Zpz_sc00584.1.g00100.1.sm.mk, Zpz_sc02394.1.g00050.1.sm.mkhc, Zpz_sc01373.1.g00060.1.am.mk, Zpz_sc01241.1.g00130.1.sm.mkhc, Zpz_sc00222.1.g00210.1.am.mk, Zpz_sc01189.1.g00030.1.am.mkhc, Zpz_sc01914.1.g00130.1.sm.mkhc, Zpz_sc01337.1.g00100.1.sm.mkhc, Zpz_sc00097.1.g00030.1.sm.mkhc, Zpz_sc00060.1.g00180.1.sm.mkhc,
Zpz_sc00041.1.g00380.1.am.mkhc, Zpz_sc00020.1.g00060.1.sm.mkhc, Zpz_sc00623.1.g00070.1.am.mk, Zpz_sc01147.1.g00140.1.am.mkhc, Zpz_sc00235.1.g00080.1.am.mk, Zpz_sc03024.1.g00060.1.am.mk, Zpz_sc05147.1.g00020.1.am.mk, Zpz_sc00747.1.g00070.1.sm.mk, Zpz_sc02547.1.g00100.1.sm.mkhc, Zpz_sc00680.1.g00080.1.am.mk, Zpz_sc00090.1.g00450.1.sm.mk, Zpz_sc04146.1.g00020.1.sm.mkhc, Zpz_sc00020.1.g01160.1.am.mk, Zpz_sc00548.1.g00100.1.sm.mkhc, Zpz_sc00107.1.g00470.1.sm.mkhc, Zpz_sc00168.1.g00400.1.sm.mkhc, Zpz_sc00167.1.g00390.1.sm.mk, Zpz_sc00091.1.g00260.1.sm.mk, Zpz_sc00263.1.g00020.1.am.mk, Zpz_sc01723.1.g00200.1.sm.mk, Zpz_sc00277.1.g00390.1.sm.mkhc, Zpz_sc00778.1.g00250.1.am.mk, Zpz_sc00275.1.g00140.1.am.mk, Zpz_sc00031.1.g00250.1.sm.mk, Zpz_sc00902.1.g00110.1.am.mkhc,
Zpz_sc00418.1.g00240.1.am.mkhc, Zpz_sc05429.1.g00010.1.am.mk, Zpz_sc01132.1.g00130.1.sm.mkhc, Zpz_sc01145.1.g00080.1.sm.mk, Zpz_sc00029.1.g00550.1.sm.mk, Zpz_sc00940.1.g00150.1.sm.mkhc, Zpz_sc00188.1.g00080.1.sm.mk, Zpz_sc00930.1.g00110.1.sm.mk, Zpz_sc00227.1.g00200.1.am.mk, Zpz_sc00495.1.g00010.1.sm.mkhc, Zpz_sc00878.1.g00120.1.am.mk, Zpz_sc00491.1.g00090.1.sm.mk, Zpz_sc04644.1.g00030.1.sm.mk, Zpz_sc00888.1.g00140.1.am.mkhc, Zpz_sc00704.1.g00110.1.am.mk, Zpz_sc00789.1.g00060.1.sm.mk, Zpz_sc01808.1.g00110.1.sm.mkhc, Zpz_sc00329.1.g00220.1.am.mk, Zpz_sc00740.1.g00290.1.sm.mk, Zpz_sc01113.1.g00060.1.am.mk, Zpz_sc00900.1.g00080.1.am.mkhc, Zpz_sc00300.1.g00020.1.sm.mkhc, Zpz_sc01096.1.g00150.1.sm.mkhc, Zpz_sc01467.1.g00070.1.am.mk, Zpz_sc00134.1.g00490.1.am.mk,
Zpz_sc02092.1.g00150.1.am.mk, Zpz_sc00361.1.g00200.1.sm.mk, Zpz_sc02073.1.g00080.1.sm.mkhc, Zpz_sc01201.1.g00020.1.sm.mk, Zpz_sc00312.1.g00290.1.sm.mk, Zpz_sc01689.1.g00110.1.sm.mk, Zpz_sc00511.1.g00300.1.sm.mk, Zpz_sc02557.1.g00060.1.am.mk, Zpz_sc02842.1.g00050.1.am.mk, Zpz_sc00371.1.g00410.1.sm.mkhc, Zpz_sc01159.1.g00130.1.sm.mkhc, Zpz_sc01857.1.g00100.1.sm.mkhc, Zpz_sc03097.1.g00020.1.sm.mkhc, Zpz_sc03758.1.g00070.1.sm.mk, Zpz_sc00324.1.g00150.1.am.mk, Zpz_sc01627.1.g00140.1.sm.mkhc, Zpz_sc00939.1.g00170.1.am.mk, Zpz_sc00187.1.g00380.1.sm.mk, Zpz_sc00403.1.g00340.1.sm.mkhc, Zpz_sc00158.1.g00090.1.am.mkhc, Zpz_sc03650.1.g00010.1.sm.mkhc, Zpz_sc00816.1.g00200.1.am.mk, Zpz_sc02716.1.g00100.1.am.mk, Zpz_sc01458.1.g00030.1.sm.mkhc, Zpz_sc00130.1.g00240.1.am.mk,
Zpz_sc00633.1.g00070.1.sm.mkhc, Zpz_sc01233.1.g00030.1.sm.mk, Zpz_sc00167.1.g00120.1.sm.mkhc, Zpz_sc00110.1.g00500.1.sm.mkhc, Zpz_sc10822.1.g00010.1.sm.mk, Zpz_sc02317.1.g00010.1.sm.mkhc, Zpz_sc00013.1.g00090.1.am.mkhc, Zpz_sc02248.1.g00020.1.sm.mkhc, Zpz_sc00896.1.g00190.1.am.mk, Zpz_sc00145.1.g00420.1.am.mkhc, Zpz_sc00084.1.g00180.1.am.mkhc, Zpz_sc00521.1.g00410.1.sm.mkhc, Zpz_sc01528.1.g00060.1.am.mk, Zpz_sc01760.1.g00060.1.am.mk, Zpz_sc00226.1.g00270.1.sm.mk, Zpz_sc00524.1.g00210.1.am.mk, Zpz_sc01055.1.g00090.1.sm.mkhc, Zpz_sc02421.1.g00060.1.sm.mk, Zpz_sc01458.1.g00060.1.am.mk, Zpz_sc00703.1.g00080.1.am.mk, Zpz_sc00155.1.g00320.1.am.mk, Zpz_sc00145.1.g00050.1.am.mk, Zpz_sc01357.1.g00110.1.am.mk, Zpz_sc02058.1.g00020.1.sm.mk, Zpz_sc03900.1.g00040.1.am.mk,
Zpz_sc01970.1.g00100.1.am.mk, Zpz_sc00367.1.g00030.1.am.mk, Zpz_sc00107.1.g00180.1.am.mk, Zpz_sc02473.1.g00010.1.sm.mkhc, Zpz_sc01921.1.g00030.1.sm.mk, Zpz_sc00157.1.g00720.1.am.mk, Zpz_sc03099.1.g00030.1.am.mk, Zpz_sc01973.1.g00010.1.am.mk, Zpz_sc00113.1.g00080.1.sm.mkhc, Zpz_sc00002.1.g00040.1.sm.mk, Zpz_sc00679.1.g00090.1.am.mk, Zpz_sc03130.1.g00060.1.am.mk, Zpz_sc03521.1.g00030.1.sm.mk, Zpz_sc00055.1.g00650.1.sm.mk, Zpz_sc01919.1.g00180.1.sm.mk, Zpz_sc04651.1.g00040.1.es.mkhc, Zpz_sc00065.1.g00030.1.sm.mkhc, Zpz_sc01568.1.g00100.1.sm.mk, Zpz_sc01820.1.g00040.1.am.mk, Zpz_sc03214.1.g00070.1.sm.mkhc, Zpz_sc00013.1.g00770.1.sm.mk, Zpz_sc00446.1.g00070.1.sm.mkhc, Zpz_sc00088.1.g00340.1.sm.mkhc, Zpz_sc00277.1.g00090.1.sm.mkhc, Zpz_sc00034.1.g00730.1.sm.mkhc,
Zpz_sc02062.1.g00030.1.am.mk, Zpz_sc03870.1.g00010.1.am.mkhc, Zpz_sc02460.1.g00040.1.sm.mk, Zpz_sc01109.1.g00040.1.sm.mk, Zpz_sc00836.1.g00080.1.sm.mkhc, Zpz_sc03698.1.g00040.1.am.mk, Zpz_sc01140.1.g00020.1.sm.mk, Zpz_sc02448.1.g00030.1.sm.mk, Zpz_sc02706.1.g00030.1.am.mk, Zpz_sc00162.1.g00210.1.am.mk, Zpz_sc00088.1.g00060.1.am.mkhc, Zpz_sc01784.1.g00060.1.sm.mk, Zpz_sc00022.1.g00710.1.am.mk, Zpz_sc01680.1.g00110.1.am.mk, Zpz_sc00948.1.g00090.1.sm.mkhc, Zpz_sc00297.1.g00150.1.sm.mk, Zpz_sc02777.1.g00070.1.sm.mkhc, Zpz_sc00039.1.g00620.1.sm.mkhc, Zpz_sc03942.1.g00010.1.am.mk, Zpz_sc02492.1.g00050.1.am.mk, Zpz_sc02807.1.g00020.1.am.mk, Zpz_sc01553.1.g00020.1.am.mk, Zpz_sc00158.1.g00570.1.am.mk, Zpz_sc03291.1.g00040.1.am.mk, Zpz_sc00489.1.g00040.1.am.mk,
Zpz_sc00964.1.g00110.1.am.mkhc, Zpz_sc01733.1.g00090.1.am.mk, Zpz_sc00861.1.g00020.1.sm.mkhc, Zpz_sc00986.1.g00140.1.sm.mk, Zpz_sc00466.1.g00130.1.sm.mk, Zpz_sc00034.1.g00170.1.sm.mkhc, Zpz_sc00942.1.g00240.1.sm.mkhc, Zpz_sc04673.1.g00020.1.am.mkhc, Zpz_sc00421.1.g00400.1.sm.mkhc, Zpz_sc02333.1.g00080.1.es.mkhc, Zpz_sc01103.1.g00090.1.am.mkhc, Zpz_sc02681.1.g00090.1.sm.mkhc, Zpz_sc00841.1.g00220.1.sm.mk, Zpz_sc00801.1.g00110.1.am.mkhc, Zpz_sc00965.1.g00090.1.sm.mkhc, Zpz_sc00344.1.g00150.1.sm.mk, Zpz_sc01211.1.g00270.1.am.mk, Zpz_sc02909.1.g00010.1.sm.mk, Zpz_sc00416.1.g00180.1.am.mkhc, Zpz_sc03678.1.g00060.1.am.mk, Zpz_sc01188.1.g00020.1.sm.mk, Zpz_sc00789.1.g00020.1.sm.mk, Zpz_sc00022.1.g00660.1.am.mkhc, Zpz_sc05614.1.g00010.1.am.mk, Zpz_sc02363.1.g00070.1.am.mk,
Zpz_sc03883.1.g00030.1.am.mk, Zpz_sc00435.1.g00290.1.sm.mkhc, Zpz_sc03643.1.g00060.1.sm.mk, Zpz_sc00564.1.g00190.1.sm.mkhc, Zpz_sc03217.1.g00040.1.am.mk, Zpz_sc00464.1.g00050.1.sm.mkhc, Zpz_sc00279.1.g00420.1.am.mk, Zpz_sc00010.1.g00200.1.am.mk, Zpz_sc01997.1.g00030.1.am.mk, Zpz_sc00435.1.g00250.1.sm.mk, Zpz_sc00077.1.g00330.1.sm.mk, Zpz_sc00234.1.g00060.1.sm.mk, Zpz_sc00523.1.g00280.1.sm.mk, Zpz_sc01164.1.g00150.1.sm.mkhc, Zpz_sc00313.1.g00230.1.sm.mk, Zpz_sc06100.1.g00020.1.sm.mkhc, Zpz_sc00161.1.g00350.1.sm.mk, Zpz_sc00793.1.g00090.1.sm.mkhc, Zpz_sc02647.1.g00070.1.am.mk, Zpz_sc04191.1.g00020.1.sm.mk, Zpz_sc00289.1.g00280.1.am.mk, Zpz_sc00912.1.g00070.1.sm.mkhc, Zpz_sc01444.1.g00030.1.sm.mkhc, Zpz_sc00006.1.g00440.1.am.mk, Zpz_sc01392.1.g00060.1.sm.mkhc,
Zpz_sc00556.1.g00030.1.sm.mk, Zpz_sc01504.1.g00040.1.am.mk, Zpz_sc00414.1.g00020.1.sm.mkhc, Zpz_sc00357.1.g00290.1.am.mkhc, Zpz_sc01078.1.g00120.1.am.mk, Zpz_sc00227.1.g00120.1.am.mk, Zpz_sc02072.1.g00090.1.sm.mkhc, Zpz_sc00382.1.g00110.1.sm.mkhc, Zpz_sc03593.1.g00060.1.sm.mkhc, Zpz_sc02481.1.g00030.1.am.mk, Zpz_sc00586.1.g00340.1.sm.mkhc, Zpz_sc01633.1.g00020.1.am.mk, Zpz_sc04760.1.g00020.1.am.mk, Zpz_sc00672.1.g00060.1.am.mk, Zpz_sc00873.1.g00120.1.am.mk, Zpz_sc00745.1.g00250.1.sm.mkhc, Zpz_sc00001.1.g00670.1.sm.mkhc, Zpz_sc00897.1.g00270.1.sm.mk, Zpz_sc03882.1.g00060.1.sm.mk, Zpz_sc00206.1.g00160.1.am.mk, Zpz_sc04136.1.g00030.1.sm.mk, Zpz_sc01476.1.g00020.1.sm.mk, Zpz_sc00900.1.g00180.1.am.mkhc, Zpz_sc00940.1.g00130.1.am.mkhc, Zpz_sc00186.1.g00110.1.sm.mk,
Zpz_sc04193.1.g00020.1.am.mk, Zpz_sc00943.1.g00150.1.sm.mk, Zpz_sc00253.1.g00390.1.sm.mkhc, Zpz_sc00404.1.g00170.1.es.mkhc, Zpz_sc00395.1.g00020.1.am.mk, Zpz_sc00003.1.g01980.1.sm.mkhc, Zpz_sc03546.1.g00010.1.sm.mkhc, Zpz_sc01687.1.g00080.1.am.mkhc, Zpz_sc00563.1.g00330.1.es.mkhc, Zpz_sc02127.1.g00110.1.sm.mkhc, Zpz_sc03147.1.g00040.1.am.mk, Zpz_sc04918.1.g00010.1.am.mk, Zpz_sc02937.1.g00070.1.sm.mkhc, Zpz_sc03777.1.g00010.1.sm.mk, Zpz_sc01258.1.g00090.1.sm.mk, Zpz_sc01065.1.g00130.1.am.mk, Zpz_sc00435.1.g00470.1.am.mkhc, Zpz_sc00671.1.g00140.1.sm.mkhc, Zpz_sc00532.1.g00330.1.sm.mkhc, Zpz_sc01734.1.g00070.1.sm.mkhc, Zpz_sc00481.1.g00180.1.sm.mk, Zpz_sc00167.1.g00280.1.sm.mk, Zpz_sc02894.1.g00030.1.am.mk, Zpz_sc01102.1.g00020.1.am.mk, Zpz_sc04055.1.g00010.1.am.mk,
Zpz_sc04090.1.g00030.1.am.mk, Zpz_sc00550.1.g00260.1.am.mkhc, Zpz_sc06529.1.g00010.1.am.mk, Zpz_sc05201.1.g00010.1.sm.mk, Zpz_sc04370.1.g00010.1.sm.mk, Zpz_sc02676.1.g00130.1.sm.mkhc, Zpz_sc02924.1.g00020.1.am.mk, Zpz_sc01205.1.g00250.1.am.mk, Zpz_sc06018.1.g00020.1.am.mk, Zpz_sc00338.1.g00040.1.am.mk, Zpz_sc00671.1.g00210.1.sm.mkhc, Zpz_sc01078.1.g00150.1.sm.mk, Zpz_sc01322.1.g00060.1.am.mk, Zpz_sc00037.1.g00050.1.sm.mkhc, Zpz_sc00896.1.g00010.1.am.mk, Zpz_sc02611.1.g00100.1.am.mk, Zpz_sc00822.1.g00080.1.am.mkhc, Zpz_sc00644.1.g00010.1.am.mk, Zpz_sc01026.1.g00010.1.sm.mk, Zpz_sc03369.1.g00020.1.am.mk, Zpz_sc01175.1.g00030.1.am.mk, Zpz_sc01434.1.g00100.1.sm.mkhc, Zpz_sc00395.1.g00450.1.sm.mk, Zpz_sc00592.1.g00200.1.sm.mkhc, Zpz_sc00495.1.g00370.1.am.mk,
Zpz_sc00139.1.g00060.1.am.mk, Zpz_sc00368.1.g00210.1.am.mk, Zpz_sc02117.1.g00030.1.am.mk, Zpz_sc02929.1.g00070.1.am.mkhc, Zpz_sc00496.1.g00190.1.am.mk, Zpz_sc03108.1.g00010.1.am.mk, Zpz_sc03256.1.g00030.1.am.mk, Zpz_sc03337.1.g00040.1.sm.mkhc, Zpz_sc00879.1.g00050.1.am.mk, Zpz_sc01373.1.g00090.1.sm.mkhc, Zpz_sc00845.1.g00180.1.sm.mk, Zpz_sc00875.1.g00030.1.sm.mkhc, Zpz_sc04370.1.g00030.1.sm.mkhc, Zpz_sc00435.1.g00480.1.am.mk, Zpz_sc00030.1.g00990.1.sm.mkhc, Zpz_sc00401.1.g00150.1.sm.mkhc, Zpz_sc00269.1.g00120.1.am.mkhc, Zpz_sc04280.1.g00060.1.am.mk, Zpz_sc03254.1.g00060.1.sm.mkhc, Zpz_sc00257.1.g00430.1.am.mkhc, Zpz_sc00518.1.g00030.1.am.mk, Zpz_sc00998.1.g00120.1.sm.mkhc, Zpz_sc00733.1.g00140.1.am.mk, Zpz_sc00108.1.g00240.1.sm.mkhc, Zpz_sc00859.1.g00060.1.sm.mk,
Zpz_sc00627.1.g00280.1.am.mk, Zpz_sc00041.1.g00060.1.sm.mkhc, Zpz_sc02385.1.g00040.1.am.mk, Zpz_sc02826.1.g00020.1.sm.mkhc, Zpz_sc02630.1.g00010.1.sm.mkhc, Zpz_sc00245.1.g00140.1.sm.mkhc, Zpz_sc00564.1.g00160.1.sm.mkhc, Zpz_sc00001.1.g01490.1.sm.mkhc, Zpz_sc05174.1.g00010.1.sm.mk, Zpz_sc00951.1.g00110.1.sm.mk, Zpz_sc01782.1.g00010.1.sm.mk, Zpz_sc00461.1.g00080.1.am.mk, Zpz_sc00237.1.g00230.1.sm.mkhc, Zpz_sc00001.1.g00440.1.am.mk, Zpz_sc00009.1.g00360.1.sm.mkhc, Zpz_sc02870.1.g00020.1.am.mk, Zpz_sc01894.1.g00140.1.am.mk, Zpz_sc02606.1.g00090.1.am.mk, Zpz_sc02159.1.g00130.1.sm.mkhc, Zpz_sc00242.1.g00520.1.sm.mk, Zpz_sc02233.1.g00050.1.sm.mkhc, Zpz_sc00785.1.g00080.1.sm.mkhc, Zpz_sc01131.1.g00120.1.am.mk, Zpz_sc00622.1.g00200.1.am.mkhc, Zpz_sc03493.1.g00040.1.am.mk,
Zpz_sc01517.1.g00040.1.sm.mk, Zpz_sc01303.1.g00030.1.am.mk, Zpz_sc00426.1.g00320.1.sm.mk, Zpz_sc00006.1.g00380.1.am.mk, Zpz_sc04376.1.g00010.1.sm.mkhc, Zpz_sc00030.1.g00440.1.am.mk, Zpz_sc00016.1.g00860.1.am.mk, Zpz_sc02621.1.g00100.1.sm.mk, Zpz_sc00958.1.g00020.1.sm.mkhc, Zpz_sc02693.1.g00050.1.am.mk, Zpz_sc02330.1.g00040.1.sm.mkhc, Zpz_sc03375.1.g00010.1.sm.mkhc, Zpz_sc00289.1.g00330.1.sm.mk, Zpz_sc01305.1.g00150.1.am.mk, Zpz_sc00477.1.g00100.1.sm.mkhc, Zpz_sc03364.1.g00010.1.sm.mkhc, Zpz_sc00259.1.g00270.1.am.mk, Zpz_sc04318.1.g00020.1.am.mk, Zpz_sc01287.1.g00160.1.am.mk, Zpz_sc00033.1.g00680.1.am.mk, Zpz_sc02240.1.g00130.1.am.mk, Zpz_sc00898.1.g00040.1.am.mk, Zpz_sc02127.1.g00130.1.am.mk, Zpz_sc00010.1.g00010.1.am.mk, Zpz_sc00172.1.g00010.1.sm.mkhc,
Zpz_sc00016.1.g01360.1.am.mk, Zpz_sc01524.1.g00110.1.sm.mk, Zpz_sc00172.1.g00150.1.sm.mkhc, Zpz_sc04101.1.g00030.1.sm.mkhc, Zpz_sc00684.1.g00140.1.am.mk, Zpz_sc01168.1.g00010.1.sm.mk, Zpz_sc00966.1.g00150.1.sm.mkhc, Zpz_sc00254.1.g00350.1.am.mk, Zpz_sc03159.1.g00010.1.sm.mk, Zpz_sc00134.1.g00320.1.sm.mkhc, Zpz_sc03611.1.g00020.1.am.mk, Zpz_sc01134.1.g00140.1.am.mk, Zpz_sc05330.1.g00030.1.sm.mk, Zpz_sc00524.1.g00170.1.sm.mkhc, Zpz_sc02922.1.g00040.1.sm.mk, Zpz_sc00324.1.g00190.1.es.mkhc, Zpz_sc00268.1.g00100.1.am.mk, Zpz_sc00523.1.g00290.1.sm.mkhc, Zpz_sc00929.1.g00080.1.sm.mkhc, Zpz_sc01216.1.g00040.1.sm.mkhc, Zpz_sc01256.1.g00170.1.sm.mk, Zpz_sc02457.1.g00090.1.am.mk, Zpz_sc01221.1.g00090.1.sm.mkhc, Zpz_sc02013.1.g00160.1.am.mkhc, Zpz_sc05027.1.g00050.1.am.mk,
Zpz_sc00892.1.g00100.1.sm.mk, Zpz_sc04575.1.g00010.1.am.mk, Zpz_sc00063.1.g00080.1.sm.mkhc, Zpz_sc00307.1.g00120.1.am.mk, Zpz_sc00861.1.g00210.1.sm.mkhc, Zpz_sc00311.1.g00340.1.sm.mkhc, Zpz_sc04246.1.g00020.1.sm.mkhc, Zpz_sc02247.1.g00060.1.am.mk, Zpz_sc02357.1.g00090.1.am.mk, Zpz_sc00220.1.g00320.1.sm.mk, Zpz_sc00930.1.g00260.1.sm.mk, Zpz_sc00579.1.g00330.1.am.mk, Zpz_sc00434.1.g00250.1.am.mk, Zpz_sc00148.1.g00120.1.sm.mkhc, Zpz_sc00064.1.g00470.1.sm.mkhc, Zpz_sc00002.1.g01170.1.am.mk, Zpz_sc00099.1.g00320.1.sm.mk, Zpz_sc00555.1.g00150.1.am.mk, Zpz_sc00978.1.g00150.1.sm.mk, Zpz_sc00020.1.g01020.1.sm.mkhc, Zpz_sc00459.1.g00170.1.sm.mkhc, Zpz_sc01200.1.g00030.1.am.mk, Zpz_sc00911.1.g00270.1.sm.mk, Zpz_sc01632.1.g00050.1.sm.mk, Zpz_sc00464.1.g00200.1.am.mk,
Zpz_sc00062.1.g00320.1.am.mk, Zpz_sc00046.1.g00600.1.am.mk, Zpz_sc00311.1.g00110.1.am.mk, Zpz_sc09020.1.g00020.1.am.mk, Zpz_sc00798.1.g00100.1.sm.mkhc, Zpz_sc03394.1.g00040.1.am.mk, Zpz_sc00077.1.g00850.1.sm.mkhc, Zpz_sc03279.1.g00090.1.am.mk, Zpz_sc00769.1.g00160.1.am.mk, Zpz_sc03206.1.g00050.1.am.mk, Zpz_sc00316.1.g00490.1.am.mk, Zpz_sc00466.1.g00020.1.sm.mkhc, Zpz_sc01023.1.g00010.1.sm.mkhc, Zpz_sc01556.1.g00100.1.sm.mk, Zpz_sc00092.1.g00060.1.sm.mkhc, Zpz_sc00074.1.g00700.1.am.mk, Zpz_sc00657.1.g00320.1.am.mkhc, Zpz_sc00453.1.g00010.1.am.mk, Zpz_sc03085.1.g00120.1.am.mk, Zpz_sc00469.1.g00020.1.am.mk, Zpz_sc02193.1.g00040.1.am.mkhc, Zpz_sc00095.1.g00310.1.sm.mkhc, Zpz_sc03235.1.g00030.1.sm.mkhc, Zpz_sc00127.1.g00230.1.sm.mkhc, Zpz_sc01202.1.g00210.1.sm.mkhc,
Zpz_sc00752.1.g00040.1.sm.mk, Zpz_sc00013.1.g00260.1.am.mk, Zpz_sc02247.1.g00080.1.am.mk, Zpz_sc00380.1.g00180.1.sm.mk, Zpz_sc03353.1.g00030.1.sm.mkhc, Zpz_sc00141.1.g00100.1.sm.mkhc, Zpz_sc01462.1.g00010.1.am.mk, Zpz_sc02081.1.g00040.1.am.mk, Zpz_sc00150.1.g00240.1.sm.mk, Zpz_sc01107.1.g00090.1.am.mkhc, Zpz_sc04783.1.g00020.1.sm.mk, Zpz_sc01622.1.g00010.1.am.mk, Zpz_sc01245.1.g00210.1.am.mk, Zpz_sc00899.1.g00180.1.am.mk, Zpz_sc00248.1.g00110.1.sm.mk, Zpz_sc02041.1.g00110.1.am.mk, Zpz_sc00699.1.g00150.1.sm.mk, Zpz_sc00090.1.g00570.1.sm.mkhc, Zpz_sc00111.1.g00120.1.am.mk, Zpz_sc00013.1.g00070.1.am.mk, Zpz_sc04275.1.g00010.1.sm.mkhc, Zpz_sc01201.1.g00010.1.sm.mkhc, Zpz_sc01760.1.g00150.1.am.mk, Zpz_sc03372.1.g00020.1.am.mk, Zpz_sc04145.1.g00030.1.am.mk,
Zpz_sc01126.1.g00230.1.am.mk, Zpz_sc00441.1.g00050.1.am.mkhc, Zpz_sc03116.1.g00050.1.am.mk, Zpz_sc00090.1.g00590.1.am.mk, Zpz_sc00550.1.g00130.1.sm.mk, Zpz_sc01439.1.g00150.1.am.mk, Zpz_sc01095.1.g00130.1.sm.mk, Zpz_sc00485.1.g00280.1.sm.mk, Zpz_sc00260.1.g00150.1.sm.mk, Zpz_sc02466.1.g00050.1.sm.mkhc, Zpz_sc00678.1.g00040.1.am.mk, Zpz_sc02386.1.g00040.1.sm.mkhc, Zpz_sc00865.1.g00100.1.sm.mkhc, Zpz_sc00307.1.g00200.1.am.mk, Zpz_sc02929.1.g00050.1.es.mkhc, Zpz_sc05929.1.g00020.1.am.mk, Zpz_sc00011.1.g00280.1.am.mk, Zpz_sc00016.1.g00970.1.sm.mk, Zpz_sc00843.1.g00020.1.sm.mkhc, Zpz_sc00991.1.g00120.1.sm.mk, Zpz_sc03932.1.g00040.1.am.mk, Zpz_sc00686.1.g00360.1.sm.mk, Zpz_sc01405.1.g00020.1.am.mk, Zpz_sc00966.1.g00050.1.am.mk, Zpz_sc00965.1.g00120.1.am.mk,
Zpz_sc01603.1.g00060.1.sm.mkhc, Zpz_sc04410.1.g00040.1.am.mk, Zpz_sc01086.1.g00040.1.sm.mkhc, Zpz_sc00665.1.g00200.1.am.mk, Zpz_sc00375.1.g00070.1.am.mk, Zpz_sc00292.1.g00070.1.am.mkhc, Zpz_sc01280.1.g00030.1.am.mk, Zpz_sc02713.1.g00040.1.am.mk, Zpz_sc02268.1.g00130.1.sm.mk, Zpz_sc03808.1.g00030.1.am.mk, Zpz_sc01446.1.g00060.1.am.mk, Zpz_sc03146.1.g00020.1.am.mk, Zpz_sc00897.1.g00130.1.sm.mk, Zpz_sc04010.1.g00050.1.am.mk, Zpz_sc01856.1.g00080.1.am.mk, Zpz_sc00029.1.g00340.1.am.mk, Zpz_sc00015.1.g00590.1.sm.mkhc, Zpz_sc00371.1.g00420.1.sm.mk, Zpz_sc00292.1.g00140.1.am.mk, Zpz_sc00208.1.g00310.1.sm.mk, Zpz_sc00024.1.g00050.1.am.mk, Zpz_sc00740.1.g00070.1.sm.mkhc, Zpz_sc00659.1.g00150.1.sm.mkhc, Zpz_sc02061.1.g00030.1.am.mk, Zpz_sc02891.1.g00110.1.sm.mkhc,
Zpz_sc00032.1.g00750.1.am.mk, Zpz_sc02050.1.g00120.1.am.mk, Zpz_sc03716.1.g00020.1.am.mk, Zpz_sc02577.1.g00060.1.sm.mk, Zpz_sc01718.1.g00050.1.sm.mk, Zpz_sc00203.1.g00070.1.am.mk, Zpz_sc00148.1.g00450.1.sm.mkhc, Zpz_sc01180.1.g00050.1.am.mk, Zpz_sc00206.1.g00080.1.sm.mkhc, Zpz_sc02189.1.g00060.1.sm.mkhc, Zpz_sc00148.1.g00030.1.sm.mk, Zpz_sc02839.1.g00090.1.sm.mk, Zpz_sc01814.1.g00010.1.am.mk, Zpz_sc03794.1.g00010.1.sm.mkhc, Zpz_sc02161.1.g00080.1.sm.mk, Zpz_sc00591.1.g00250.1.sm.mk, Zpz_sc05097.1.g00030.1.am.mk, Zpz_sc00367.1.g00020.1.sm.mkhc, Zpz_sc00514.1.g00030.1.am.mk, Zpz_sc05659.1.g00020.1.am.mk, Zpz_sc01015.1.g00010.1.sm.mkhc, Zpz_sc00721.1.g00080.1.am.mk, Zpz_sc04425.1.g00030.1.am.mk, Zpz_sc02503.1.g00030.1.sm.mkhc, Zpz_sc00501.1.g00290.1.sm.mkhc,
Zpz_sc02094.1.g00020.1.sm.mkhc, Zpz_sc01310.1.g00110.1.am.mkhc, Zpz_sc00785.1.g00180.1.am.mk, Zpz_sc00782.1.g00200.1.am.mk, Zpz_sc01176.1.g00130.1.am.mkhc, Zpz_sc00267.1.g00070.1.am.mk, Zpz_sc00196.1.g00220.1.sm.mkhc, Zpz_sc00151.1.g00140.1.sm.mkhc, Zpz_sc02012.1.g00170.1.sm.mkhc, Zpz_sc00006.1.g00480.1.sm.mkhc, Zpz_sc01879.1.g00190.1.sm.mkhc, Zpz_sc04086.1.g00030.1.es.mkhc, Zpz_sc04749.1.g00010.1.am.mk, Zpz_sc06972.1.g00010.1.sm.mk, Zpz_sc01506.1.g00010.1.am.mk, Zpz_sc00361.1.g00050.1.am.mk, Zpz_sc01534.1.g00040.1.am.mk, Zpz_sc00780.1.g00050.1.am.mk, Zpz_sc01026.1.g00200.1.sm.mk, Zpz_sc03545.1.g00040.1.am.mk, Zpz_sc00783.1.g00060.1.sm.mk, Zpz_sc00751.1.g00130.1.sm.mkhc, Zpz_sc01900.1.g00130.1.sm.mk, Zpz_sc00592.1.g00100.1.sm.mkhc, Zpz_sc00499.1.g00230.1.sm.mk,
Zpz_sc00685.1.g00140.1.am.mk, Zpz_sc00857.1.g00310.1.am.mkhc, Zpz_sc00245.1.g00310.1.am.mkhc, Zpz_sc03074.1.g00090.1.sm.mkhc, Zpz_sc00273.1.g00160.1.es.mkhc, Zpz_sc06046.1.g00020.1.am.mk, Zpz_sc01982.1.g00110.1.sm.mkhc, Zpz_sc00543.1.g00320.1.sm.mkhc, Zpz_sc01421.1.g00160.1.sm.mk, Zpz_sc00031.1.g00380.1.sm.mkhc, Zpz_sc00029.1.g00950.1.sm.mkhc, Zpz_sc00547.1.g00210.1.am.mk, Zpz_sc01496.1.g00110.1.am.mk, Zpz_sc02967.1.g00040.1.sm.mk, Zpz_sc04046.1.g00020.1.sm.mk, Zpz_sc00844.1.g00180.1.es.mkhc, Zpz_sc00610.1.g00230.1.sm.mk, Zpz_sc00338.1.g00210.1.am.mk, Zpz_sc08576.1.g00010.1.am.mk, Zpz_sc01631.1.g00150.1.sm.mk, Zpz_sc01087.1.g00050.1.sm.mkhc, Zpz_sc00381.1.g00230.1.am.mk, Zpz_sc02867.1.g00060.1.am.mk, Zpz_sc00239.1.g00150.1.sm.mkhc, Zpz_sc00197.1.g00200.1.sm.mk,
Zpz_sc00365.1.g00280.1.am.mk, Zpz_sc00086.1.g00090.1.am.mk, Zpz_sc00183.1.g00220.1.sm.mkhc, Zpz_sc00644.1.g00320.1.sm.mkhc, Zpz_sc00444.1.g00160.1.sm.mk, Zpz_sc00712.1.g00150.1.sm.mkhc, Zpz_sc00733.1.g00250.1.am.mk, Zpz_sc00160.1.g00340.1.sm.mkhc, Zpz_sc00414.1.g00040.1.am.mk, Zpz_sc00629.1.g00080.1.sm.mk, Zpz_sc01866.1.g00020.1.sm.mkhc, Zpz_sc02606.1.g00080.1.am.mkhc, Zpz_sc00070.1.g00170.1.sm.mk, Zpz_sc00266.1.g00450.1.am.mk, Zpz_sc01528.1.g00110.1.am.mk, Zpz_sc00017.1.g00910.1.am.mk, Zpz_sc00773.1.g00120.1.sm.mk, Zpz_sc00954.1.g00110.1.sm.mkhc, Zpz_sc01133.1.g00020.1.sm.mkhc, Zpz_sc02206.1.g00120.1.sm.mk, Zpz_sc00856.1.g00240.1.am.mk, Zpz_sc00297.1.g00170.1.sm.mkhc, Zpz_sc00036.1.g00120.1.sm.mkhc, Zpz_sc02912.1.g00060.1.sm.mk, Zpz_sc04051.1.g00020.1.sm.mk,
Zpz_sc00368.1.g00020.1.sm.mkhc, Zpz_sc01504.1.g00030.1.sm.mk, Zpz_sc00394.1.g00190.1.sm.mkhc, Zpz_sc02498.1.g00050.1.sm.mk, Zpz_sc00363.1.g00110.1.am.mk, Zpz_sc08691.1.g00010.1.am.mk, Zpz_sc00127.1.g00510.1.am.mk, Zpz_sc03109.1.g00020.1.am.mk, Zpz_sc02712.1.g00080.1.sm.mkhc, Zpz_sc00057.1.g00490.1.am.mk, Zpz_sc00042.1.g00140.1.am.mk, Zpz_sc00045.1.g00110.1.sm.mk, Zpz_sc01884.1.g00160.1.am.mk, Zpz_sc01256.1.g00080.1.sm.mk, Zpz_sc00275.1.g00250.1.sm.mk, Zpz_sc00500.1.g00120.1.am.mk, Zpz_sc01675.1.g00120.1.sm.mkhc, Zpz_sc04790.1.g00030.1.am.mk, Zpz_sc01151.1.g00100.1.am.mk, Zpz_sc00006.1.g00300.1.am.mkhc, Zpz_sc02399.1.g00010.1.am.mk, Zpz_sc00338.1.g00120.1.sm.mkhc, Zpz_sc00996.1.g00110.1.sm.mkhc, Zpz_sc02644.1.g00050.1.sm.mkhc, Zpz_sc00032.1.g00560.1.sm.mkhc,
Zpz_sc02815.1.g00020.1.am.mk, Zpz_sc00505.1.g00010.1.am.mk, Zpz_sc00365.1.g00020.1.sm.mkhc, Zpz_sc01907.1.g00010.1.sm.mkhc, Zpz_sc00243.1.g00100.1.am.mk, Zpz_sc02224.1.g00030.1.am.mk, Zpz_sc00158.1.g00530.1.sm.mkhc, Zpz_sc03032.1.g00010.1.am.mk, Zpz_sc01119.1.g00020.1.am.mkhc, Zpz_sc00074.1.g00050.1.am.mkhc, Zpz_sc00269.1.g00150.1.sm.mkhc, Zpz_sc00645.1.g00070.1.sm.mk, Zpz_sc00322.1.g00450.1.am.mk, Zpz_sc00880.1.g00030.1.am.mk, Zpz_sc02731.1.g00040.1.am.mk, Zpz_sc01789.1.g00050.1.sm.mk, Zpz_sc01212.1.g00120.1.am.mk, Zpz_sc00223.1.g00040.1.am.mk, Zpz_sc02493.1.g00080.1.sm.mkhc, Zpz_sc03486.1.g00050.1.sm.mkhc, Zpz_sc00486.1.g00280.1.sm.mkhc, Zpz_sc05181.1.g00010.1.am.mk, Zpz_sc02840.1.g00020.1.am.mkhc, Zpz_sc02593.1.g00130.1.sm.mk, Zpz_sc01151.1.g00010.1.am.mk,
Zpz_sc01988.1.g00110.1.am.mk, Zpz_sc00314.1.g00200.1.sm.mk, Zpz_sc03885.1.g00010.1.sm.mkhc, Zpz_sc02006.1.g00040.1.am.mkhc, Zpz_sc00064.1.g00190.1.sm.mkhc, Zpz_sc02559.1.g00020.1.sm.mk, Zpz_sc00047.1.g00250.1.sm.mk, Zpz_sc01182.1.g00090.1.sm.mkhc, Zpz_sc00315.1.g00370.1.sm.mkhc, Zpz_sc01163.1.g00270.1.sm.mk, Zpz_sc01178.1.g00080.1.am.mk, Zpz_sc00774.1.g00220.1.sm.mkhc, Zpz_sc00555.1.g00120.1.am.mkhc, Zpz_sc01017.1.g00190.1.am.mkhc, Zpz_sc00479.1.g00170.1.sm.mk, Zpz_sc03262.1.g00060.1.sm.mk, Zpz_sc05077.1.g00010.1.am.mk, Zpz_sc04671.1.g00020.1.am.mk, Zpz_sc00756.1.g00130.1.sm.mkhc, Zpz_sc01483.1.g00020.1.am.mk, Zpz_sc04008.1.g00060.1.sm.mkhc, Zpz_sc02016.1.g00190.1.sm.mk, Zpz_sc01285.1.g00040.1.sm.mk, Zpz_sc00919.1.g00070.1.am.mk, Zpz_sc00275.1.g00370.1.am.mk,
Zpz_sc00162.1.g00180.1.sm.mk, Zpz_sc02010.1.g00030.1.sm.mk, Zpz_sc01109.1.g00080.1.sm.mkhc, Zpz_sc02508.1.g00050.1.sm.mkhc, Zpz_sc00239.1.g00120.1.sm.mk, Zpz_sc00411.1.g00180.1.es.mkhc, Zpz_sc00257.1.g00150.1.sm.mkhc, Zpz_sc00460.1.g00260.1.am.mk, Zpz_sc02036.1.g00070.1.sm.mkhc, Zpz_sc00926.1.g00120.1.am.mk, Zpz_sc00040.1.g00200.1.sm.mkhc, Zpz_sc03404.1.g00040.1.am.mk, Zpz_sc01445.1.g00160.1.am.mk, Zpz_sc02130.1.g00100.1.sm.mkhc, Zpz_sc02964.1.g00100.1.sm.mkhc, Zpz_sc00391.1.g00130.1.am.mk, Zpz_sc01778.1.g00070.1.am.mk, Zpz_sc01478.1.g00180.1.sm.mk, Zpz_sc01276.1.g00040.1.sm.mkhc, Zpz_sc00166.1.g00230.1.sm.mkhc, Zpz_sc00491.1.g00210.1.am.mk, Zpz_sc00530.1.g00160.1.am.mkhc, Zpz_sc00268.1.g00410.1.sm.mkhc, Zpz_sc03539.1.g00040.1.sm.mkhc, Zpz_sc00018.1.g00340.1.sm.mkhc,
Zpz_sc01182.1.g00130.1.am.mkhc, Zpz_sc00347.1.g00270.1.am.mk, Zpz_sc02137.1.g00080.1.sm.mkhc, Zpz_sc00444.1.g00250.1.sm.mk, Zpz_sc01870.1.g00030.1.sm.mkhc, Zpz_sc00344.1.g00090.1.sm.mkhc, Zpz_sc07454.1.g00010.1.am.mk, Zpz_sc04384.1.g00020.1.am.mk, Zpz_sc00282.1.g00390.1.sm.mk, Zpz_sc00422.1.g00050.1.sm.mk, Zpz_sc00332.1.g00130.1.am.mk, Zpz_sc00850.1.g00180.1.sm.mkhc, Zpz_sc01621.1.g00070.1.am.mk, Zpz_sc00363.1.g00390.1.sm.mk, Zpz_sc01711.1.g00050.1.sm.mk, Zpz_sc00904.1.g00080.1.sm.mkhc, Zpz_sc01596.1.g00180.1.am.mk, Zpz_sc00004.1.g01070.1.sm.mk, Zpz_sc01680.1.g00100.1.sm.mk, Zpz_sc00381.1.g00080.1.sm.mkhc, Zpz_sc00077.1.g00040.1.sm.mk, Zpz_sc02421.1.g00090.1.am.mk, Zpz_sc00072.1.g00530.1.sm.mkhc, Zpz_sc01285.1.g00080.1.am.mk, Zpz_sc01126.1.g00150.1.am.mk,
Zpz_sc02625.1.g00010.1.sm.mkhc, Zpz_sc03836.1.g00060.1.sm.mk, Zpz_sc00048.1.g00740.1.sm.mkhc, Zpz_sc01745.1.g00130.1.sm.mk, Zpz_sc01201.1.g00200.1.sm.mkhc, Zpz_sc01292.1.g00010.1.am.mk, Zpz_sc01624.1.g00040.1.am.mk, Zpz_sc00106.1.g00140.1.sm.mkhc, Zpz_sc00109.1.g00390.1.es.mkhc, Zpz_sc00620.1.g00060.1.am.mk, Zpz_sc00362.1.g00190.1.am.mk, Zpz_sc01369.1.g00140.1.sm.mkhc, Zpz_sc02627.1.g00130.1.am.mk, Zpz_sc02036.1.g00120.1.sm.mk, Zpz_sc00282.1.g00410.1.am.mk, Zpz_sc02477.1.g00020.1.sm.mkhc, Zpz_sc00045.1.g00590.1.am.mk, Zpz_sc01923.1.g00100.1.am.mk, Zpz_sc00146.1.g00550.1.sm.mkhc, Zpz_sc01886.1.g00070.1.am.mk, Zpz_sc03784.1.g00020.1.sm.mkhc, Zpz_sc02358.1.g00080.1.am.mk, Zpz_sc01150.1.g00100.1.am.mk, Zpz_sc01369.1.g00170.1.sm.mkhc, Zpz_sc05188.1.g00020.1.sm.mk,
Zpz_sc02088.1.g00150.1.sm.mk, Zpz_sc00014.1.g00670.1.sm.mk, Zpz_sc00517.1.g00280.1.sm.mkhc, Zpz_sc04867.1.g00010.1.am.mk, Zpz_sc01160.1.g00190.1.sm.mk, Zpz_sc03607.1.g00030.1.am.mk, Zpz_sc05095.1.g00020.1.am.mk, Zpz_sc02781.1.g00010.1.am.mk, Zpz_sc00889.1.g00210.1.am.mkhc, Zpz_sc00117.1.g00090.1.sm.mk, Zpz_sc00562.1.g00260.1.am.mk, Zpz_sc00124.1.g00360.1.sm.mkhc, Zpz_sc02894.1.g00060.1.am.mkhc, Zpz_sc00153.1.g00200.1.sm.mk, Zpz_sc01288.1.g00030.1.sm.mk, Zpz_sc08673.1.g00010.1.am.mk, Zpz_sc00109.1.g00500.1.sm.mkhc, Zpz_sc00931.1.g00040.1.sm.mk, Zpz_sc00793.1.g00320.1.am.mk, Zpz_sc01378.1.g00080.1.am.mk, Zpz_sc03740.1.g00030.1.am.mk, Zpz_sc00036.1.g00480.1.sm.mk, Zpz_sc00030.1.g00150.1.sm.mkhc, Zpz_sc01552.1.g00160.1.sm.mkhc, Zpz_sc03081.1.g00020.1.am.mk,
Zpz_sc00277.1.g00370.1.sm.mk, Zpz_sc01559.1.g00170.1.sm.mkhc, Zpz_sc04209.1.g00010.1.am.mk, Zpz_sc00990.1.g00060.1.am.mk, Zpz_sc03698.1.g00100.1.sm.mkhc, Zpz_sc01685.1.g00020.1.sm.mk, Zpz_sc00275.1.g00100.1.sm.mk, Zpz_sc03249.1.g00050.1.sm.mk, Zpz_sc03472.1.g00040.1.sm.mkhc, Zpz_sc01670.1.g00120.1.sm.mk, Zpz_sc00143.1.g00520.1.sm.mkhc, Zpz_sc00111.1.g00100.1.sm.mkhc, Zpz_sc01028.1.g00020.1.sm.mkhc, Zpz_sc00046.1.g00660.1.sm.mkhc, Zpz_sc04515.1.g00060.1.sm.mk, Zpz_sc02159.1.g00070.1.am.mk, Zpz_sc00423.1.g00210.1.sm.mk, Zpz_sc00406.1.g00380.1.sm.mkhc, Zpz_sc00528.1.g00130.1.sm.mk, Zpz_sc01212.1.g00050.1.am.mkhc, Zpz_sc03659.1.g00010.1.am.mk, Zpz_sc01264.1.g00100.1.am.mkhc, Zpz_sc01330.1.g00110.1.am.mk, Zpz_sc04475.1.g00030.1.sm.mk, Zpz_sc00744.1.g00150.1.am.mk
